One subsystem of Gut microbiome atlas model msp_0773, a genome-scale metabolic model of unclassified Clostridiales Family XIII. Incertae Sedis (metagenomic species pangenome msp_0773): 9 reactions.
The model file names no subsystems; reactions are grouped by the subsystem or pathway that their identifiers have in BiGG, VMH, KEGG or MetaCyc, so a group may be only a fragment of its pathway.

1. 5'-deoxy-5-fluorocytidine aminohydrolase, EC 3.5.4.5
   NH3 + Doxifluridine => H2O + H+ + 5'-Deoxy-5-fluorocytidine  (cytosol)

2. 5-fluorouridine monophosphate:diphosphate, EC 2.4.2.10
   PRPP + 5-FU => PPi + 5-Fluorouridine monophosphate  (cytosol)

3. ATP:5-fluorouridine 5'-phosphotransferase, EC 2.7.1.48
   ATP + 5-Fluorouridine <=> ADP + 5-Fluorouridine monophosphate  (cytosol)

4. ATP:5-fluorodeoxyuridine 5'-phosphotransferase, EC 2.7.1.21
   ATP + Floxuridine => ADP + 5-Fluorodeoxyuridine monophosphate  (cytosol)

5. 6-thioinosine 5'-monophosphate:diphosphate, EC 2.4.2.8
   PRPP + Mercaptopurine <=> PPi + 6-Thioinosine 5'-monophosphate  (cytosol)

6. 6-thioinosine 5'-monophosphate:NAD+ oxidoreductase, EC 1.1.1.205
   H2O + NAD + 6-Thioinosine 5'-monophosphate <=> NADH + H+ + 6-Thioxanthine 5'-monophosphate  (cytosol)

7. 6-methylthiopurine 5'-monophosphate ribonucleotide:diphosphate, EC 2.4.2.8
   PRPP + 6-Methylmercaptopurine => PPi + 6-Methylthioinosine-5'-monophosphate  (cytosol)

8. 6-thioguanosine monophosphate:diphosphate, EC 2.4.2.8
   PRPP + Thioguanine <=> PPi + 6-Thioguanosine monophosphate  (cytosol)

9. 6-thioxanthine 5'-monophosphate:L-glutamine amido-ligase, EC 6.3.5.2
   PPi + AMP + L-Glutamate + H+ + 6-Thioguanosine monophosphate => H2O + ATP + L-Glutamine + 6-Thioxanthine 5'-monophosphate  (cytosol)

Subsystem: Drug metabolism - other enzymes